One subsystem of 158841.3 (emmamglass/ProbioticsAndWomensHealth), a genome-scale metabolic model of Leminorella richardii: 4 reactions and 12 genes.
The model file names no subsystems; reactions are grouped by the subsystem or pathway that their identifiers have in BiGG, VMH, KEGG or MetaCyc, so a group may be only a fragment of its pathway.
The model names genes by KEGG entries, such as gau:GAU_2154. These are probably homologs, not this organism's own genes.

reaction | equation | compartment | EC | gene rule | PMID
Hexokinase | D-Glucose + ATP <=> D-glucose-6-phosphate + ADP + H+ | cytosol | 2.7.1.1, 2.7.1.2 | gau:GAU_2154 or pmo:Pmob_0855 or byi:BYI23_A007240 or lim:L103DPR2_00083 or rdp:RD2015_3675 or myl:C3E77_01360 or mtim:DIR46_18485 | -
Myo-Inositol-1(Or 4)-Monophosphatase | Inositol 3-phosphate + H2O => Phosphate + L-Inositol | cytosol | 3.1.3.25 | lri:NCTC12151_00862 | -
Dttp:Alpha-D-Glucose-1-Phosphate Thymidylyltransferase | Glucose-1-phosphate + TTP <=> PPi + dTDPglucose | cytosol | 2.7.7.24 | lri:NCTC12151_03588 | -
Dtdp-Glucose 4,6-Dehydratase | dTDPglucose => dTDP-4-oxo-6-deoxy-D-glucose + H2O | cytosol | 4.2.1.46 | sfi:SFUL_5273 or lri:NCTC12151_03589 or hma:rrnAC2178 | -

Genes: gau:GAU_2154, pmo:Pmob_0855, byi:BYI23_A007240, lim:L103DPR2_00083, rdp:RD2015_3675, myl:C3E77_01360, mtim:DIR46_18485, sfi:SFUL_5273, lri:NCTC12151_03589, hma:rrnAC2178, lri:NCTC12151_00862, lri:NCTC12151_03588

Subsystem: Streptomycin biosynthesis